One subsystem of EMBL GEMs Lentzea albidocapillata NRRL B 24057, a genome-scale metabolic model of Lentzea albidocapillata NRRL B 24057: 5 reactions and 6 genes.
The model file names no subsystems; reactions are grouped by the subsystem or pathway that their identifiers have in BiGG, VMH, KEGG or MetaCyc, so a group may be only a fragment of its pathway.

1. Beta-glucosidase, EC 3.2.1.74
   H2O + Cellobiose -> 2 D-Glucose  (cytosol)
   Genes: WP_030478598.1 or WP_036015484.1

2. Beta-glucoside kinase
   ATP + H2O + Cellobiose -> ADP + D-Glucose 6-phosphate + D-Glucose + H+  (cytosol)
   Genes: WP_030480560.1

3. Maltose 6  phosphate glucosidase, EC 3.2.1.122
   H2O + Maltose 6'-phosphate -> D-Glucose 6-phosphate + D-Glucose  (cytosol)
   Genes: WP_030474718.1

4. Alpha glucosidase, EC 3.2.1.20
   H2O + Maltose -> 2 D-Glucose  (cytosol)
   Genes: WP_084402204.1

5. Maltose phosphorylase, EC 2.4.1.8
   Maltose + Phosphate -> D-Glucose + Beta D Glucose 1 phosphate  (cytosol)
   Genes: WP_036015517.1

Genes: WP_030478598.1, WP_036015484.1, WP_030480560.1, WP_030474718.1, WP_084402204.1, WP_036015517.1

Subsystem: Starch and sucrose metabolism